Pathway: Homologous recombination - Entamoeba histolytica
KEGG pathway ehi03440
Organism: Entamoeba histolytica (Eukaryotes > Protists > Amoebozoa > Entamoeba)
The steps and any description are KEGG's general ones. This genome's genes are matched to them by orthology.
Class: Genetic Information Processing > Replication and repair

[Interactions and regulation (reference wiring, genes placed by orthology)]
  102.t00005 binds 11.t00003.

[Genes]
  102.t00005 (EHI_079960): hypothetical protein [K10866; EC 3.6.-.-]
  11.t00003 (EHI_125910): double-strand break repair protein MRE11 [K10865]
  199.t00007 (EHI_017670): hypothetical protein [K04728; EC 2.7.11.1]
  158.t00009 (EHI_036580): hypothetical protein [K10728]
  234.t00004 (EHI_062980): replication factor A protein 1 [K07466]
  276.t00004 (EHI_147000): hypothetical protein [K10739]
  63.t00006 (EHI_031220): DNA repair protein RAD51 [K04482]
  75.t00025 (EHI_188230): DNA repair and recombination protein RAD52 [K10873]
  59.t00008 (EHI_122860): DNA repair protein RAD51C [K10870]
  85.t00018 (EHI_103840): DNA repair protein [K10875; EC 5.6.2.-]
  53.t00034 (EHI_006690): DNA polymerase delta catalytic subunit [K02327; EC 2.7.7.7]
  EHI_141410: hypothetical protein [K02328]
  192.t00009 (EHI_028890): recQ family helicase [K10901; EC 5.6.2.4]
  111.t00004 (EHI_042880): DNA topoisomerase III [K03165; EC 5.6.2.1]
  7.t00040 (EHI_038920): DNA topoisomerase III [K03165; EC 5.6.2.1]
